Pathway: Novobiocin biosynthesis - Chryseobacterium rhizoplanae
KEGG pathway crhi00401
Organism: Chryseobacterium rhizoplanae (Prokaryotes > Bacteria > Bacteroidota > Chryseobacterium)
Projected from a reference pathway through KEGG orthologs, so not all of it need apply to this organism.
Class: Metabolism > Biosynthesis of other secondary metabolites

## Reactions
- L-Tyrosine <=> 3-(4-Hydroxyphenyl)pyruvate. L-Tyrosine + 2-Oxoglutarate <=> 3-(4-Hydroxyphenyl)pyruvate + L-Glutamate (R00734, EC 2.6.1.1, 2.6.1.9). Catalysed by aspartate aminotransferase: KB553_02075, KB553_11175, KB553_04365; histidinol-phosphate aminotransferase: hisC (KB553_03200).
- Prephenate => 3-(4-Hydroxyphenyl)pyruvate. Prephenate + NAD+ <=> 3-(4-Hydroxyphenyl)pyruvate + CO2 + NADH + H+ (R01728, EC 1.3.1.12). Catalysed by prephenate dehydrogenase: KB553_22315.
